Organism: Enterococcus saigonensis. Proteins placed by automatic annotation (unreviewed entries).

Other members. Genes: lspA (EsVE80_12760, A0A679IBX7), lspA (EsVE80_p1-00440, A0A679ISC4)

Pathway: lipoprotein biosynthesis (signal peptide cleavage) (protein modification) in Enterococcus saigonensis.
